Nucleotide Salvage Pathway in Vibrio coralliilyticus OCN014
Subsystem of EMBL GEMs Vibrio coralliilyticus OCN014, a genome-scale metabolic model of Vibrio coralliilyticus OCN014. It holds 126 reactions and 78 genes.
The model file names no subsystems; reactions are grouped by the subsystem or pathway that their identifiers have in BiGG, VMH, KEGG or MetaCyc, so a group may be only a fragment of its pathway.

- 2',3'-Cyclic UMP + H2O -> 3'-UMP + H+ in the periplasm. 2',3'-cyclic-nucleotide phosphodiesterase (UMP) (periplasm) (EC 3.1.4.16), encoded by WP_038513734.1.
- 3'-UMP + H2O -> Phosphate + Uridine in the periplasm. 3'-nucleotidase (UMP) (periplasm) (EC 3.1.3.6), encoded by WP_038513734.1.
- 2',3'-Cyclic CMP + H2O -> 3'-cmp + H+ in the periplasm. 2',3'-cyclic-nucleotide phosphodiesterase (CMP) (periplasm) (EC 3.1.4.16), encoded by WP_038513734.1.
- 3'-cmp + H2O -> Cytidine + Phosphate in the periplasm. 3'-nucleotidase (CMP) (periplasm) (EC 3.1.3.6), encoded by WP_038513734.1.
- 2',3'-Cyclic AMP + H2O -> 3'-AMP + H+ in the periplasm. 2',3'-cyclic-nucleotide phosphodiesterase (AMP) (periplasm) (EC 3.1.4.16), encoded by WP_038513734.1.
- 3'-AMP + H2O -> Adenosine + Phosphate in the periplasm. 3'-nucleotidase (AMP) (periplasm) (EC 3.1.3.6), encoded by WP_038513734.1.
- 2',3'-Cyclic GMP + H2O -> 3'-GMP + H+ in the periplasm. 2',3'-cyclic-nucleotide phosphodiesterase (GMP) (periplasm) (EC 3.1.4.16), encoded by WP_038513734.1.
- 3'-GMP + H2O -> Guanosine + Phosphate in the periplasm. 3'-nucleotidase (GMP) (periplasm) (EC 3.1.3.6), encoded by WP_038513734.1.
- AMP + ATP <-> 2 ADP in the cytosol. Adenylate kinase (EC 2.7.4.3), encoded by WP_038510060.1.
- AMP + GTP <-> ADP + GDP in the cytosol. Adentylate kinase (GTP) (EC 2.7.4.4), encoded by WP_038510060.1.
- ATP -> CAMP + Diphosphate in the cytosol. Adenylate cyclase (EC 4.6.1.1), encoded by WP_038514452.1 or WP_040121553.1 or WP_040122164.1 or WP_040122424.1.
- CAMP + H2O -> AMP + H+ in the cytosol. 3',5'-cyclic-nucleotide phosphodiesterase (EC 3.1.4.53), encoded by WP_029236003.1 or WP_040121286.1 or WP_040121640.1.
- 2 ATP + H+ -> P1,P4-Bis(5'-adenosyl) tetraphosphate + Diphosphate in the cytosol. Ap4A synthetase (EC 2.7.7), encoded by lysS.
- P1,P4-Bis(5'-adenosyl) tetraphosphate + H2O -> 2 ADP + 2 H+ in the cytosol. Ap4A hydrolase (EC 3.6.1.41), encoded by WP_038509580.1.
- ATP + H+ + H2O -> ITP + Ammonium in the cytosol. ATP amine hydrolysis (spontaneous) (EC 3.5.4.18), spontaneous (no gene).
- AMP + ITP <-> ADP + IDP in the cytosol. Adentylate kinase (ITP), encoded by WP_038510060.1.
- H2O + ITP -> H+ + IDP + Phosphate in the cytosol. Nucleoside-triphosphatase (ITP) (EC 3.6.1.5), encoded by rsgA or WP_038513408.1.
- H2O + ITP -> H+ + IMP + Diphosphate in the cytosol. Nucleoside triphosphate pyrophosphorylase (itp) (EC 3.6.1.8), encoded by WP_038509479.1.
- H2O + IMP -> Inosine + Phosphate in the cytosol. 5'-nucleotidase (IMP) (EC 3.1.3.5), encoded by WP_019277132.1 or WP_038509626.1.
- ATP + Inosine -> ADP + H+ + IMP in the cytosol. Insosine kinase (EC 2.7.1.73), encoded by P6988_RS08720.
- Inosine + Phosphate <-> Hypoxanthine + Alpha-D-Ribose 1-phosphate in the cytosol. Purine-nucleoside phosphorylase (Inosine) (EC 2.4.2.15), encoded by deoD.
- H2O + Hypoxanthine + NAD+ -> H+ + NADH + Xanthine in the cytosol. Hypoxanthine dehydrogenase (EC 1.17.1.4), encoded by WP_040122097.1 and WP_040122098.1.
- Phosphate + Xanthosine <-> Alpha-D-Ribose 1-phosphate + Xanthine in the cytosol. Purine-nucleoside phosphorylase (Xanthosine) (EC 2.4.2.1), encoded by deoD.
- Adenosine + Phosphate <-> Adenine + Alpha-D-Ribose 1-phosphate in the cytosol. Purine-nucleoside phosphorylase (Adenosine) (EC 2.4.2.1), encoded by deoD.
- Adenine + 5-Phospho-alpha-D-ribose 1-diphosphate -> AMP + Diphosphate in the cytosol. Adenine phosphoribosyltransferase (EC 2.4.2.8), encoded by apt.
- Deoxyadenosine + Phosphate <-> 2-Deoxy-D-ribose 1-phosphate + Adenine in the cytosol. Purine-nucleoside phosphorylase (Deoxyadenosine) (EC 2.4.2.1), encoded by deoD.
- Deoxyuridine + Phosphate <-> 2-Deoxy-D-ribose 1-phosphate + Uracil in the cytosol. Deoxyuridine phosphorylase (EC 2.4.2.4), encoded by deoD or WP_006957970.1.
- Deoxyguanosine + Phosphate <-> 2-Deoxy-D-ribose 1-phosphate + Guanine in the cytosol. Purine-nucleoside phosphorylase (Deoxyguanosine) (EC 2.4.2.4), encoded by deoD.
- Deoxyinosine + Phosphate <-> 2-Deoxy-D-ribose 1-phosphate + Hypoxanthine in the cytosol. Purine-nucleoside phosphorylase (Deoxyinosine) (EC 2.4.2.4), encoded by deoD.
- Phosphate + Thymidine <-> 2-Deoxy-D-ribose 1-phosphate + Thymine in the cytosol. Thymidine phosphorylase (EC 2.4.2.4), encoded by WP_006957970.1.
- Hypoxanthine + 5-Phospho-alpha-D-ribose 1-diphosphate -> IMP + Diphosphate in the cytosol. Hypoxanthine phosphoribosyltransferase (Hypoxanthine) (EC 2.4.2.8), encoded by gpt or WP_006958121.1.
- Guanine + H+ + H2O -> Ammonium + Xanthine in the cytosol. Guanine deaminase (EC 3.5.4.3), encoded by WP_040122100.1.
- H2O + NAD+ + Xanthine -> H+ + NADH + Urate in the cytosol. Xanthine dehydrogenase (EC 1.17.1.4), encoded by WP_040122097.1 and WP_040122098.1.
- 5-Phospho-alpha-D-ribose 1-diphosphate + Xanthine -> Diphosphate + Xanthosine 5'-phosphate in the cytosol. Xanthine phosphoribosyltransferase (EC 2.4.2.8), encoded by gpt.
- H2O + Xanthosine 5'-phosphate -> Phosphate + Xanthosine in the cytosol. 5'-nucleotidase (XMP) (EC 3.1.3.5), encoded by WP_019277132.1 or WP_038509626.1 or WP_040122345.1.
- Guanine + 5-Phospho-alpha-D-ribose 1-diphosphate -> GMP + Diphosphate in the cytosol. Guanine phosphoribosyltransferase (EC 2.4.2.8), encoded by gpt or WP_006958121.1.
- ATP + GMP <-> ADP + GDP in the cytosol. Guanylate kinase (GMP:ATP) (EC 2.7.4.8), encoded by WP_038514094.1.
- GMP + H2O -> Guanosine + Phosphate in the cytosol. 5'-nucleotidase (GMP) (EC 3.1.3.5), encoded by WP_019277132.1 or WP_038509626.1 or WP_040122345.1.
- ATP + Guanosine -> ADP + GMP + H+ in the cytosol. Guanosine kinase (EC 2.7.1.73), encoded by P6988_RS08720.
- Guanosine + Phosphate <-> Guanine + Alpha-D-Ribose 1-phosphate in the cytosol. Purine-nucleoside phosphorylase (Guanosine) (EC 2.4.2.15), encoded by deoD.
- Phosphate + Uridine <-> Alpha-D-Ribose 1-phosphate + Uracil in the cytosol. Pyrimidine-nucleoside phosphorylase (uracil) (EC 2.4.2.3), encoded by WP_038510270.1.
- 5-Phospho-alpha-D-ribose 1-diphosphate + Uracil -> Diphosphate + UMP in the cytosol. Uracil phosphoribosyltransferase (EC 2.4.2.9), encoded by upp.
- H2O + UMP -> Phosphate + Uridine in the cytosol. 5'-nucleotidase (UMP) (EC 3.1.3.5), encoded by WP_019277132.1 or WP_021455059.1 or WP_038509626.1 or WP_040122345.1.
- GTP + Uridine -> GDP + H+ + UMP in the cytosol. Uridine kinase (GTP:Uridine) (EC 2.7.1.48), encoded by udk.
- ATP + UMP <-> ADP + UDP in the cytosol. UMP kinase (EC 2.7.4.4), encoded by pyrH or WP_019277885.1 or WP_038512505.1.
- ATP + CMP <-> ADP + CDP in the cytosol. Cytidylate kinase (CMP) (EC 2.7.4.25), encoded by WP_019277885.1 or WP_038512505.1.
- ATP + CDP <-> ADP + CTP in the cytosol. Nucleoside-diphosphate kinase (ATP:CDP) (EC 2.7.4.6), encoded by ndk or WP_038510060.1.
- CTP + H2O -> CDP + H+ + Phosphate in the cytosol. Nucleoside-triphosphatase (CTP) (EC 3.6.1.5), encoded by rsgA.
- CDP + Reduced thioredoxin -> DCDP + H2O + Oxidized thioredoxin in the cytosol. Ribonucleoside-diphosphate reductase (CDP) (EC 1.17.4.1), encoded by trxA or WP_040121567.1.
- ATP + DCMP <-> ADP + DCDP in the cytosol. Cytidylate kinase (dCMP) (EC 2.7.4.25), encoded by WP_019277885.1 or WP_038512505.1.
- ATP + DCDP <-> ADP + DCTP in the cytosol. Nucleoside-diphosphate kinase (ATP:dCDP) (EC 2.7.4.6), encoded by ndk or WP_038510060.1.
- DCTP + H+ + H2O -> DUTP + Ammonium in the cytosol. DCTP deaminase (EC 3.5.4.13), encoded by P6988_RS18095.
- ATP + DUDP <-> ADP + DUTP in the cytosol. Nucleoside-diphosphate kinase (ATP:dUDP) (EC 2.7.4.6), encoded by ndk or WP_038510060.1.
- DCTP + H2O -> DCMP + H+ + Diphosphate in the cytosol. Nucleoside triphosphate pyrophosphorylase (dctp) (EC 3.6.1.65), encoded by P6988_RS24660 or WP_021458604.1 or P6988_RS09775.
- DCMP + H2O -> Deoxycytidine + Phosphate in the cytosol. 5'-nucleotidase (dCMP) (EC 3.1.3.89), encoded by WP_019277132.1 or WP_021455331.1 or WP_038509626.1 or WP_040122345.1.
- Deoxycytidine + H+ + H2O -> Deoxyuridine + Ammonium in the cytosol. Deoxycytidine deaminase (EC 3.5.4.5), encoded by WP_021457477.1.
- ATP + Deoxyuridine -> ADP + DUMP + H+ in the cytosol. Deoxyuridine kinase (ATP:Deoxyuridine) (EC 2.7.1.21), encoded by P6988_RS08120.
- DUMP + H2O -> Deoxyuridine + Phosphate in the cytosol. 5'-nucleotidase (dUMP) (EC 3.1.3.89), encoded by WP_019277132.1 or WP_021455059.1 or WP_021455331.1 or WP_038509626.1 or WP_040122345.1.
- DUMP + 5,10-Methylenetetrahydrofolate -> 7,8-Dihydrofolate + DTMP in the cytosol. Thymidylate synthase (EC 2.1.1.45), encoded by WP_038163705.1 or WP_038512826.1.
- ATP + DTMP <-> ADP + DTDP in the cytosol. DTMP kinase (EC 2.7.4.9), encoded by WP_038512767.1.
- ATP + DTDP <-> ADP + DTTP in the cytosol. Nucleoside-diphosphate kinase (ATP:dTDP) (EC 2.7.4.6), encoded by ndk or WP_038510060.1.
- DTTP + H2O -> DTMP + H+ + Diphosphate in the cytosol. Nucleoside triphosphate pyrophosphorylase (dttp) (EC 3.6.1.19), encoded by WP_021458604.1.
- DTMP + H2O -> Phosphate + Thymidine in the cytosol. 5'-nucleotidase (dTMP) (EC 3.1.3.89), encoded by WP_019277132.1 or WP_021455059.1 or WP_021455331.1 or WP_038509626.1 or WP_040122345.1.
- ATP + Thymidine -> ADP + DTMP + H+ in the cytosol. Thymidine kinase (ATP:thymidine) (EC 2.7.1.21), encoded by P6988_RS08120.
- ATP + DUMP <-> ADP + DUDP in the cytosol. Uridylate kinase (dUMP) (EC 2.7.4.9), encoded by pyrH.
- CTP + H2O -> CMP + H+ + Diphosphate in the cytosol. Nucleoside triphosphate pyrophosphorylase (ctp) (EC 3.6.1.8), encoded by P6988_RS24660 or WP_021458604.1 or P6988_RS09775.
- CTP + Reduced thioredoxin -> DCTP + H2O + Oxidized thioredoxin in the cytosol. Ribonucleoside triphosphate reductase  CTP (EC 1.17.4.2), encoded by WP_040121678.1.
- CTP + Flavodoxin (reduced) - obsolete -> DCTP + H2O + Flavodoxin (oxidized) - obsolete in the cytosol. Ribonucleoside-triphosphate reductase (CTP) (flavodoxin), encoded by (WP_006959590.1 and WP_040121678.1) or (WP_038514565.1 and WP_040121678.1) or (WP_006959590.1 and WP_040121270.1 and WP_040121677.1 and WP_040121678.1) or (WP_038514565.1 and WP_040121270.1 and WP_040121677.1 and WP_040121678.1).
- CTP + 2 Flavodoxin reduced + 2 H+ -> DCTP + 2 Flavodoxin semi oxidized + H2O in the cytosol. Ribonucleoside-triphosphate reductase (CTP) (flavodoxin), encoded by (WP_006959590.1 and WP_040121678.1) or (WP_038514565.1 and WP_040121678.1) or (WP_006959590.1 and WP_040121270.1 and WP_040121677.1 and WP_040121678.1) or (WP_038514565.1 and WP_040121270.1 and WP_040121677.1 and WP_040121678.1).
- 2 GTP -> 2 Diphosphate + Cyclic diguanosine monophosphate in the cytosol. Diguanylate cyclase, encoded by WP_006958039.1 or WP_006960499.1 or WP_006961392.1 or WP_038509554.1 or WP_038509755.1 or WP_038509766.1 or WP_038509825.1 or WP_038510329.1 or WP_038511152.1 or WP_038512844.1 or WP_038513856.1 or WP_038514466.1 or WP_040121346.1 or WP_040121554.1 or WP_040121618.1 or WP_040121619.1 or WP_040121811.1 or WP_052131681.1 or WP_052131809.1.
- GTP + H+ + H2O -> Ammonium + XTP in the cytosol. GTP amine hydrolysis (spontaneous), spontaneous (no gene).
- H2O + XTP -> H+ + Diphosphate + Xanthosine 5'-phosphate in the cytosol. Nucleoside triphosphate pyrophosphorylase (xtp) (EC 3.6.1.66), encoded by WP_038509479.1.
- GTP -> 3',5'-Cyclic GMP + Diphosphate in the cytosol. Guanylate cyclase (EC 4.6.1.2), encoded by WP_040121553.1.
- 3',5'-Cyclic GMP + H2O -> GMP + H+ in the cytosol. 3',5'-cyclic-nucleotide phosphodiesterase (EC 3.1.4.35), encoded by WP_029236003.1 or WP_040121286.1.
- H2O + 5-Phosphoguanylyl(3->5)guanosine -> 2 GMP + H+ in the cytosol. Linear diguanylate phosphodiesterase, no gene assigned.
- ATP + GDP <-> ADP + GTP in the cytosol. Nucleoside-diphosphate kinase (ATP:GDP) (EC 2.7.4.6), encoded by ndk or WP_038510060.1.
- ATP + UDP <-> ADP + UTP in the cytosol. Nucleoside-diphosphate kinase (ATP:UDP) (EC 2.7.4.6), encoded by ndk or WP_038510060.1.
- H2O + UTP -> H+ + Diphosphate + UMP in the cytosol. Nucleoside triphosphate pyrophosphorylase (utp) (EC 3.6.1.8), encoded by WP_021458604.1.
- Reduced thioredoxin + UTP -> DUTP + H2O + Oxidized thioredoxin in the cytosol. Ribonucleoside triphosphate reductase  UTP (EC 1.17.4.2), encoded by WP_040121678.1.
- UTP + Flavodoxin (reduced) - obsolete -> DUTP + H2O + Flavodoxin (oxidized) - obsolete in the cytosol. Ribonucleoside-triphosphate reductase (UTP) (flavodoxin), encoded by (WP_006959590.1 and WP_040121678.1) or (WP_038514565.1 and WP_040121678.1) or (WP_006959590.1 and WP_040121270.1 and WP_040121677.1 and WP_040121678.1) or (WP_038514565.1 and WP_040121270.1 and WP_040121677.1 and WP_040121678.1).
- 2 Flavodoxin reduced + 2 H+ + UTP -> DUTP + 2 Flavodoxin semi oxidized + H2O in the cytosol. Ribonucleoside-triphosphate reductase (UTP) (flavodoxin), encoded by (WP_006959590.1 and WP_040121678.1) or (WP_038514565.1 and WP_040121678.1) or (WP_006959590.1 and WP_040121270.1 and WP_040121677.1 and WP_040121678.1) or (WP_038514565.1 and WP_040121270.1 and WP_040121677.1 and WP_040121678.1).
- ATP + H+ + Nicotinate D-ribonucleotide <-> Deamino-NAD+ + Diphosphate in the cytosol. Nicotinate-nucleotide adenylyltransferase (EC 2.7.7.18), encoded by WP_040121307.1.
- H2O + Xanthosine 5'-phosphate -> Phosphate + Xanthosine in the periplasm. 5'-nucleotidase (XMP) (EC 3.1.3.5), encoded by WP_019277132.1.
- H2O + IMP -> Inosine + Phosphate in the periplasm. 5'-nucleotidase (IMP) (EC 3.1.3.5), encoded by WP_019277132.1.
- DIMP + H2O -> Deoxyinosine + Phosphate in the periplasm. 5'-nucleotidase (dIMP) (periplasm), encoded by WP_019277132.1.
- DUMP + H2O -> Deoxyuridine + Phosphate in the periplasm. 5'-nucleotidase (dUMP) (EC 3.1.3.89), encoded by WP_019277132.1.
- H2O + UMP -> Phosphate + Uridine in the periplasm. 5'-nucleotidase (UMP) (EC 3.1.3.5), encoded by WP_019277132.1.
- DCMP + H2O -> Deoxycytidine + Phosphate in the periplasm. 5'-nucleotidase (dCMP) (EC 3.1.3.89), encoded by WP_019277132.1.
- CMP + H2O -> Cytidine + Phosphate in the cytosol. 5'-nucleotidase (CMP) (EC 3.1.3.91), encoded by WP_019277132.1 or WP_038509626.1 or WP_040122345.1.
- Cytidine + H+ + H2O -> Ammonium + Uridine in the cytosol. Cytidine deaminase (EC 3.5.4.5), encoded by WP_021457477.1.
- Cytidine + GTP -> CMP + GDP + H+ in the cytosol. Cytidine kinase (GTP) (EC 2.7.1.48), encoded by udk.
- CMP + H2O -> Cytidine + Phosphate in the periplasm. 5'-nucleotidase (CMP) (EC 3.1.3.91), encoded by WP_019277132.1.
- DTMP + H2O -> Phosphate + Thymidine in the periplasm. 5'-nucleotidase (dTMP) (EC 3.1.3.89), encoded by WP_019277132.1.
- DAMP + H2O -> Deoxyadenosine + Phosphate in the periplasm. 5'-nucleotidase (dAMP) (EC 3.1.3.89), encoded by WP_019277132.1.
- AMP + H2O -> Adenosine + Phosphate in the cytosol. 5'-nucleotidase (AMP) (EC 3.1.3.5), encoded by WP_019277132.1 or WP_038509626.1 or WP_040122345.1.
- Adenosine + H+ + H2O -> Inosine + Ammonium in the cytosol. Adenosine deaminase (EC 3.5.4.4), encoded by WP_038512724.1 or WP_038514149.1.
- Adenosine + ATP -> ADP + AMP + H+ in the cytosol. Adenosine kinase (EC 2.7.1.74), encoded by WP_038510060.1.
- AMP + H2O -> Adenosine + Phosphate in the periplasm. 5'-nucleotidase (AMP) (EC 3.1.3.5), encoded by WP_019277132.1.
- DGMP + H2O -> Deoxyguanosine + Phosphate in the periplasm. 5'-nucleotidase (dGMP) (EC 3.1.3.89), encoded by WP_019277132.1.
- GMP + H2O -> Guanosine + Phosphate in the periplasm. 5'-nucleotidase (GMP) (EC 3.1.3.5), encoded by WP_019277132.1.
- GTP + H2O -> GDP + H+ + Phosphate in the cytosol. Nucleoside-triphosphatase (GTP) (EC 3.6.5.6), encoded by rsgA.
- GTP + H2O -> GMP + H+ + Diphosphate in the cytosol. Nucleoside triphosphate pyrophosphorylase (gtp) (EC 3.6.1.8), encoded by WP_021458604.1 or WP_038509832.1 or WP_040122446.1.
- ATP + H2O -> AMP + H+ + Diphosphate in the cytosol. Nucleoside triphosphate pyrophosphorylase (atp) (EC 3.6.1.8), encoded by WP_021458604.1.
- GTP + H2O -> Guanosine + Inorganic triphosphate in the cytosol. Nucleoside triphosphate tripolyhydrolase, encoded by WP_038514841.1.
- ADP + Reduced thioredoxin -> DADP + H2O + Oxidized thioredoxin in the cytosol. Ribonucleoside-diphosphate reductase (ADP) (EC 1.17.4.1), encoded by trxA or WP_040121567.1.
- ATP + DAMP <-> ADP + DADP in the cytosol. Deoxyadenylate kinase (EC 2.7.4.3), encoded by WP_038510060.1 or WP_038513507.1.
- ATP + DADP <-> ADP + DATP in the cytosol. Nucleoside-diphosphate kinase (ATP:dADP) (EC 2.7.4.6), encoded by ndk or WP_038510060.1.
- DATP + H+ + H2O -> DITP + Ammonium in the cytosol. DATP amine hydrolysis (spontaneous), spontaneous (no gene).
- DITP + H2O -> DIMP + H+ + Diphosphate in the cytosol. Nucleoside triphosphate pyrophosphorylase (ditp) (EC 3.6.1.66), encoded by WP_038509479.1.
- DIMP + H2O -> Deoxyinosine + Phosphate in the cytosol. 5'-nucleotidase (dIMP), encoded by WP_021455331.1 or WP_038509626.1.
- DATP + H2O -> DAMP + H+ + Diphosphate in the cytosol. Nucleoside triphosphate pyrophosphorylase (datp) (EC 3.6.1.19), encoded by WP_021458604.1.
- DAMP + H2O -> Deoxyadenosine + Phosphate in the cytosol. 5'-nucleotidase (dAMP) (EC 3.1.3.89), encoded by WP_019277132.1 or WP_021455331.1 or WP_038509626.1 or WP_040122345.1.
- Deoxyadenosine + H+ + H2O -> Deoxyinosine + Ammonium in the cytosol. Deoxyadenosine deaminase (EC 3.5.4.4), encoded by WP_038512724.1 or WP_038514149.1.
- GDP + Reduced thioredoxin -> DGDP + H2O + Oxidized thioredoxin in the cytosol. Ribonucleoside-diphosphate reductase (GDP) (EC 1.17.4.1), encoded by trxA or WP_040121567.1.
- ATP + DGMP <-> ADP + DGDP in the cytosol. Deoxyguanylate kinase (dGMP:ATP) (EC 2.7.4.8), encoded by WP_038514094.1.
- ATP + DGDP <-> ADP + DGTP in the cytosol. Nucleoside-diphosphate kinase (ATP:dGDP) (EC 2.7.4.6), encoded by ndk or WP_038510060.1.
- DGTP + H2O -> DGMP + H+ + Diphosphate in the cytosol. Nucleoside triphosphate pyrophosphorylase (dgtp) (EC 3.6.1.19), encoded by WP_021458604.1 or WP_038509832.1 or WP_040122446.1.
- DGMP + H2O -> Deoxyguanosine + Phosphate in the cytosol. 5'-nucleotidase (dGMP) (EC 3.1.3.89), encoded by WP_019277132.1 or WP_021455331.1 or WP_038509626.1 or WP_040122345.1.
- DGTP + H2O -> Deoxyguanosine + Inorganic triphosphate in the cytosol. Nucleoside triphosphate tripolyhydrolase (EC 3.1.5.1), encoded by WP_038514841.1.
- Reduced thioredoxin + UDP -> DUDP + H2O + Oxidized thioredoxin in the cytosol. Ribonucleoside-diphosphate reductase (UDP) (EC 1.17.4.1), encoded by trxA or WP_040121567.1.
- ATP + Reduced thioredoxin -> DATP + H2O + Oxidized thioredoxin in the cytosol. Ribonucleoside triphosphate reductase  ATP (EC 1.17.4.2), encoded by WP_040121678.1.
- ATP + Flavodoxin (reduced) - obsolete -> DATP + H2O + Flavodoxin (oxidized) - obsolete in the cytosol. Ribonucleoside-triphosphate reductase (ATP) (flavodoxin), encoded by (WP_006959590.1 and WP_040121678.1) or (WP_038514565.1 and WP_040121678.1) or (WP_006959590.1 and WP_040121270.1 and WP_040121677.1 and WP_040121678.1) or (WP_038514565.1 and WP_040121270.1 and WP_040121677.1 and WP_040121678.1).
- ATP + 2 Flavodoxin reduced + 2 H+ -> DATP + 2 Flavodoxin semi oxidized + H2O in the cytosol. Ribonucleoside-triphosphate reductase (ATP) (flavodoxin), encoded by (WP_006959590.1 and WP_040121678.1) or (WP_038514565.1 and WP_040121678.1) or (WP_006959590.1 and WP_040121270.1 and WP_040121677.1 and WP_040121678.1) or (WP_038514565.1 and WP_040121270.1 and WP_040121677.1 and WP_040121678.1).
- GTP + Reduced thioredoxin -> DGTP + H2O + Oxidized thioredoxin in the cytosol. Ribonucleoside triphosphate reductase  GTP (EC 1.17.4.2), encoded by WP_040121678.1.
- GTP + Flavodoxin (reduced) - obsolete -> DGTP + H2O + Flavodoxin (oxidized) - obsolete in the cytosol. Ribonucleoside-triphosphate reductase (GTP) (flavodoxin), encoded by (WP_006959590.1 and WP_040121678.1) or (WP_038514565.1 and WP_040121678.1) or (WP_006959590.1 and WP_040121270.1 and WP_040121677.1 and WP_040121678.1) or (WP_038514565.1 and WP_040121270.1 and WP_040121677.1 and WP_040121678.1).
- 2 Flavodoxin reduced + GTP + 2 H+ -> DGTP + 2 Flavodoxin semi oxidized + H2O in the cytosol. Ribonucleoside-triphosphate reductase (GTP) (flavodoxin), encoded by (WP_006959590.1 and WP_040121678.1) or (WP_038514565.1 and WP_040121678.1) or (WP_006959590.1 and WP_040121270.1 and WP_040121677.1 and WP_040121678.1) or (WP_038514565.1 and WP_040121270.1 and WP_040121677.1 and WP_040121678.1).

Genes: WP_038513734.1, WP_038512724.1, WP_038514149.1, WP_038510060.1, WP_038514452.1, WP_040121553.1, WP_040122164.1, WP_040122424.1, apt, WP_038509580.1, lysS, WP_021457477.1, udk, WP_019277885.1, WP_038512505.1, WP_038513507.1, P6988_RS18095, WP_038514094.1, WP_006958039.1, WP_006960499.1, WP_006961392.1, WP_038509554.1, WP_038509755.1, WP_038509766.1, WP_038509825.1, WP_038510329.1, WP_038511152.1, WP_038512844.1, WP_038513856.1, WP_038514466.1, WP_040121346.1, WP_040121554.1, WP_040121618.1, WP_040121619.1, WP_040121811.1, WP_052131681.1, WP_052131809.1, WP_038512767.1, P6988_RS08120, deoD, WP_006957970.1, P6988_RS08720, WP_040122100.1, gpt, WP_006958121.1, WP_040122097.1, WP_040122098.1, ndk, WP_040121307.1, WP_019277132.1, WP_021455059.1, WP_021455331.1, WP_038509626.1, WP_040122345.1, rsgA, WP_038513408.1, WP_021458604.1, WP_038509832.1, WP_040122446.1, WP_038509479.1, P6988_RS24660, P6988_RS09775, WP_038514841.1, WP_029236003.1, WP_040121286.1, WP_040121640.1, WP_038510270.1, trxA, WP_040121567.1, WP_040121678.1, WP_006959590.1, WP_038514565.1, WP_040121270.1, WP_040121677.1, WP_038163705.1, WP_038512826.1, pyrH, upp